Purine biosynthesis in Candidatus Nitrososphaera gargensis Ga9.2

Genome GCF_000303155.1 (Nitrososphaerota); 17 of 20 orthologous groups present.

- PurF, Glutamine phosphoribosylpyrophosphate amidotransferase (COG0034; EC 2.4.2.14): NGAR_RS06850 (WP_148681096.1, 456 aa), NGAR_RS07415 (WP_015019060.1, 478 aa)
  5-phospho-beta-D-ribosylamine + L-glutamate + diphosphate = 5-phospho-alpha-D-ribose 1-diphosphate + L-glutamine + H2O
- PurD, Phosphoribosylamine-glycine ligase (COG0151; EC 6.3.4.13): NGAR_RS06300 (WP_015018841.1, 770 aa), NGAR_RS10550 (WP_015019723.1, 426 aa)
  5-phospho-beta-D-ribosylamine + glycine + ATP = N(1)-(5-phospho-beta-D-ribosyl)glycinamide + ADP + phosphate + H(+)
- PurN, Folate-dependent phosphoribosylglycinamide formyltransferase (COG0299; EC 2.1.2.2): NGAR_RS02005 (WP_015017931.1, 206 aa)
  N(1)-(5-phospho-beta-D-ribosyl)glycinamide + (6R)-10-formyltetrahydrofolate = N(2)-formyl-N(1)-(5-phospho-beta-D-ribosyl)glycinamide + (6S)-5,6,7,8-tetrahydrofolate + H(+)
- PurU, Formyltetrahydrofolate hydrolase (COG0788; EC 3.5.1.10): NGAR_RS10595 (WP_015019732.1, 291 aa)
  (6R)-10-formyltetrahydrofolate + H2O = (6S)-5,6,7,8-tetrahydrofolate + formate + H(+)
- PurL1, Phosphoribosylformylglycinamidine (FGAM) synthase, synthetase domain (COG0046; EC 6.3.5.3): NGAR_RS07410 (WP_015019059.1, 724 aa)
  N(2)-formyl-N(1)-(5-phospho-beta-D-ribosyl)glycinamide + L-glutamine + ATP + H2O = 2-formamido-N(1)-(5-O-phospho-beta-D-ribosyl)acetamidine + L-glutamate + ADP + phosphate + H(+)
- PurL2, Phosphoribosylformylglycinamidine (FGAM) synthase, glutamine amidotransferase domain (COG0047; EC 6.3.5.3): NGAR_RS07405 (WP_015019058.1, 231 aa)
  N(2)-formyl-N(1)-(5-phospho-beta-D-ribosyl)glycinamide + L-glutamine + ATP + H2O = 2-formamido-N(1)-(5-O-phospho-beta-D-ribosyl)acetamidine + L-glutamate + ADP + phosphate + H(+)
- PurS, Phosphoribosylformylglycinamidine (FGAM) synthase, PurS subunit (COG1828; EC 6.3.5.3): NGAR_RS07370 (WP_015019052.1, 93 aa)
  N(2)-formyl-N(1)-(5-phospho-beta-D-ribosyl)glycinamide + L-glutamine + ATP + H2O = 2-formamido-N(1)-(5-O-phospho-beta-D-ribosyl)acetamidine + L-glutamate + ADP + phosphate + H(+)
- PurM, Phosphoribosylaminoimidazole (AIR) synthetase (COG0150; EC 6.3.3.1): NGAR_RS01720 (WP_015017868.1, 354 aa)
  2-formamido-N(1)-(5-O-phospho-beta-D-ribosyl)acetamidine + ATP = 5-amino-1-(5-phospho-beta-D-ribosyl)imidazole + ADP + phosphate + H(+)
- PurK, Phosphoribosylaminoimidazole carboxylase (NCAIR synthetase) (COG0026; EC 6.3.4.18): NGAR_RS08020 (WP_148681176.1, 393 aa)
  5-amino-1-(5-phospho-beta-D-ribosyl)imidazole + hydrogencarbonate + ATP = 5-carboxyamino-1-(5-phospho-D-ribosyl)imidazole + ADP + phosphate + 2 H(+)
- PurE, Phosphoribosylcarboxyaminoimidazole (NCAIR) mutase (COG0041; EC 5.4.99.18): NGAR_RS08015 (WP_015019191.1, 173 aa)
  5-carboxyamino-1-(5-phospho-D-ribosyl)imidazole + H(+) = 5-amino-1-(5-phospho-D-ribosyl)imidazole-4-carboxylate
- PurC, Phosphoribosylaminoimidazole-succinocarboxamide (SAICAR) synthase (COG0152; EC 6.3.2.6): NGAR_RS08025 (WP_228369324.1, 278 aa)
  5-amino-1-(5-phospho-D-ribosyl)imidazole-4-carboxylate + L-aspartate + ATP = (2S)-2-[5-amino-1-(5-phospho-beta-D-ribosyl)imidazole-4-carboxamido]succinate + ADP + phosphate + 2 H(+)
- PurB, Adenylosuccinate lyase (COG0015; EC 4.3.2.2): NGAR_RS02065 (WP_015017943.1, 451 aa)
  (1) N(6)-(1,2-dicarboxyethyl)-AMP = fumarate + AMP. (2) (2S)-2-[5-amino-1-(5-phospho-beta-D-ribosyl)imidazole-4-carboxamido]succinate = 5-amino-1-(5-phospho-beta-D-ribosyl)imidazole-4-carboxamide + fumarate
- PurP, Phosphoribosylaminoimidazolecarboxamide-formate ligase (FAICAR synthetase) (COG1759; EC 6.3.4.23): NGAR_RS01275 (WP_228369249.1, 349 aa), NGAR_RS12900 (WP_015020201.1, 366 aa)
  5-amino-1-(5-phospho-beta-D-ribosyl)imidazole-4-carboxamide + formate + ATP = 5-formamido-1-(5-phospho-D-ribosyl)imidazole-4-carboxamide + ADP + phosphate
- PurA, Adenylosuccinate synthase (COG0104; EC 6.3.4.4): NGAR_RS16075 (WP_015020878.1, 334 aa)
  IMP + L-aspartate + GTP = N(6)-(1,2-dicarboxyethyl)-AMP + GDP + phosphate + 2 H(+)
- GuaB, IMP dehydrogenase/GMP reductase (COG0516; EC 1.1.1.205): NGAR_RS14530 (WP_015020539.1, 477 aa)
  IMP + NAD(+) + H2O = XMP + NADH + H(+)
- GuaA1, GMP synthase, glutamine amidotransferase domain (COG0518; EC 6.3.5.2): NGAR_RS07525 (WP_015019083.1, 183 aa), NGAR_RS09045 (WP_187147443.1, 229 aa), NGAR_RS14715 (WP_015020585.1, 511 aa)
  XMP + L-glutamine + ATP + H2O = GMP + L-glutamate + AMP + diphosphate + 2 H(+)
- GuaA2, GMP synthase, PP-ATPase domain/subunit (COG0519; EC 6.3.5.2): NGAR_RS14715 (WP_015020585.1, 511 aa)
  XMP + L-glutamine + ATP + H2O = GMP + L-glutamate + AMP + diphosphate + 2 H(+)
Not found in this genome: PurT (COG0027), PurH (COG0138), PurO (COG3363)
